Pathway: Folate biosynthesis - Natronosalvus rutilus
KEGG pathway sawl00790
Organism: Natronosalvus rutilus (Prokaryotes > Archaea > Methanobacteriota > Natronosalvus)
The steps and any description are KEGG's general ones. This genome's genes are matched to them by orthology.
Class: Metabolism > Metabolism of cofactors and vitamins

## Molybdenum cofactor biosynthesis, GTP => molybdenum cofactor (module M00880, complete in this genome)
1) GTP => (8S)-3',8-Cyclo-7,8-dihydroguanosine 5'-triphosphate. GTP + S-Adenosyl-L-methionine + Reduced acceptor <=> (8S)-3',8-Cyclo-7,8-dihydroguanosine 5'-triphosphate + 5'-Deoxyadenosine + L-Methionine + Acceptor (R09394, EC 4.1.99.22). Catalysed by GTP 3',8-cyclase: moaA (NGM29_08535).
2) (8S)-3',8-Cyclo-7,8-dihydroguanosine 5'-triphosphate => Precursor Z. (8S)-3',8-Cyclo-7,8-dihydroguanosine 5'-triphosphate + H2O <=> Precursor Z + Diphosphate (R11372, EC 4.6.1.17). Catalysed by cyclic pyranopterin monophosphate synthase: NGM29_06525.
3) Precursor Z => Molybdopterin. Precursor Z + 2 Thiocarboxy-[sulfur-carrier protein] <=> Molybdopterin + 2 Sulfur-carrier protein (R09395, EC 2.8.1.12). Catalysed by molybdopterin synthase catalytic subunit: NGM29_04705.
4) Molybdopterin => Adenylated molybdopterin. ATP + Molybdopterin <=> Diphosphate + Adenylated molybdopterin (R09726, EC 2.7.7.75). Catalysed by molybdopterin adenylyltransferase: NGM29_01850.
5) Adenylated molybdopterin => Molybdoenzyme molybdenum cofactor. Adenylated molybdopterin + Molybdate <=> Molybdoenzyme molybdenum cofactor + AMP + H2O (R09735, EC 2.10.1.1). Catalysed by molybdopterin molybdotransferase: NGM29_15780, NGM29_15785.

## Further reactions
7,8-Dihydroneopterin => 6-(Hydroxymethyl)-7,8-dihydropterin. 7,8-Dihydroneopterin <=> Glycolaldehyde + 6-(Hydroxymethyl)-7,8-dihydropterin (R03504, EC 4.1.2.25). Catalysed by dihydroneopterin aldolase: NGM29_04190.
6-(Hydroxymethyl)-7,8-dihydropterin => 6-Hydroxymethyl-7,8-dihydropterin diphosphate. ATP + 6-(Hydroxymethyl)-7,8-dihydropterin <=> AMP + 6-Hydroxymethyl-7,8-dihydropterin diphosphate (R03503, EC 2.7.6.3). Catalysed by 2-amino-4-hydroxy-6-hydroxymethyldihydropteridine diphosphokinase: NGM29_15190.
6-(Hydroxymethyl)-7,8-dihydropterin => Dihydropteroate. 6-(Hydroxymethyl)-7,8-dihydropterin + 4-Aminobenzoate <=> Dihydropteroate + H2O (R03066, EC 2.5.1.15). Catalysed by dihydropteroate synthase: folP (NGM29_15185); dihydrofolate synthase / dihydropteroate synthase: folP (NGM29_09700).
6-Hydroxymethyl-7,8-dihydropterin diphosphate => Dihydropteroate. 6-Hydroxymethyl-7,8-dihydropterin diphosphate + 4-Aminobenzoate <=> Diphosphate + Dihydropteroate (R03067, EC 2.5.1.15). Catalysed by dihydropteroate synthase: folP; dihydrofolate synthase / dihydropteroate synthase: folP.
Dihydropteroate => Dihydrofolate. ATP + Dihydropteroate + L-Glutamate <=> ADP + Orthophosphate + Dihydrofolate (R02237, EC 6.3.2.12). Catalysed by dihydrofolate synthase / dihydropteroate synthase: folP.
Dihydrofolate <=> Tetrahydrofolate. Tetrahydrofolate + NAD+ <=> Dihydrofolate + NADH + H+ (R00936, EC 1.5.1.3). Catalysed by dihydrofolate reductase: NGM29_14075.
Dihydrofolate <=> Tetrahydrofolate. Tetrahydrofolate + NADP+ <=> Dihydrofolate + NADPH + H+ (R00939, EC 1.5.1.3). Catalysed by dihydrofolate reductase: NGM29_14075.
7,8-Dihydroneopterin 3'-triphosphate => 6-Carboxy-5,6,7,8-tetrahydropterin. 7,8-Dihydroneopterin 3'-triphosphate + H2O <=> 6-Carboxy-5,6,7,8-tetrahydropterin + Acetaldehyde + Triphosphate (R09959, EC 4.1.2.50). Catalysed by 6-pyruvoyltetrahydropterin/6-carboxytetrahydropterin synthase: NGM29_19510.
6-Carboxy-5,6,7,8-tetrahydropterin => 7-Carboxy-7-carbaguanine. 6-Carboxy-5,6,7,8-tetrahydropterin <=> 7-Carboxy-7-carbaguanine + Ammonia (R10002, EC 4.3.99.3). Catalysed by 7-carboxy-7-deazaguanine synthase: NGM29_19505.
7-Carboxy-7-carbaguanine => 7-Cyano-7-carbaguanine. 2 ATP + Ammonia + 7-Carboxy-7-carbaguanine <=> 2 AMP + 2 Diphosphate + 7-Cyano-7-carbaguanine (R09978, EC 6.3.4.20). Catalysed by 7-cyano-7-deazaguanine synthase: queC (NGM29_19500).
7,8-Dihydroneopterin 3'-triphosphate => 6-Pyruvoyltetrahydropterin. 7,8-Dihydroneopterin 3'-triphosphate <=> 6-Pyruvoyltetrahydropterin + Triphosphate (R04286, EC 4.2.3.12). Catalysed by 6-pyruvoyltetrahydropterin/6-carboxytetrahydropterin synthase: NGM29_19510.
GTP => 7,8-Dihydroneopterin 2',3'-cyclic phosphate. GTP + H2O <=> 7,8-Dihydroneopterin 2',3'-cyclic phosphate + Formate + Diphosphate (R10348, EC 3.5.4.39). Catalysed by GTP cyclohydrolase IV: mptA (NGM29_02035).
Dihydrofolate <=> Folate. Dihydrofolate + NAD+ <=> Folate + NADH + H+ (R02235, EC 1.5.1.3). Catalysed by dihydrofolate reductase: NGM29_14075.
Folate => Tetrahydrofolate. Tetrahydrofolate + 2 NAD+ <=> Folate + 2 NADH + 2 H+ (R00937, EC 1.5.1.3). Catalysed by dihydrofolate reductase: NGM29_14075.
Folate => Tetrahydrofolate. Tetrahydrofolate + 2 NADP+ <=> Folate + 2 NADPH + 2 H+ (R00940, EC 1.5.1.3). Catalysed by dihydrofolate reductase: NGM29_14075.
Dihydrofolate <=> Folate. Dihydrofolate + NADP+ <=> Folate + NADPH + H+ (R02236, EC 1.5.1.3). Catalysed by dihydrofolate reductase: NGM29_14075.
4a-Hydroxytetrahydrobiopterin => Dihydrobiopterin. 4a-Hydroxytetrahydrobiopterin <=> Dihydrobiopterin + H2O (R04734, EC 4.2.1.96). Catalysed by 4a-hydroxytetrahydrobiopterin dehydratase: NGM29_01505.
7,8-Dihydrobiopterin => Tetrahydrobiopterin. Tetrahydrobiopterin + NADP+ <=> 7,8-Dihydrobiopterin + NADPH + H+ (R11765, EC 1.5.1.3). Catalysed by dihydrofolate reductase: NGM29_14075.
Molybdoenzyme molybdenum cofactor => Guanylyl molybdenum cofactor. Molybdoenzyme molybdenum cofactor + GTP <=> Guanylyl molybdenum cofactor + Diphosphate (R11581, EC 2.7.7.77). Catalysed by molybdenum cofactor guanylyltransferase: NGM29_10255.
5-Phospho-alpha-D-ribose 1-diphosphate + 4-Hydroxybenzoate => 4-(beta-D-Ribofuranosyl)phenol 5'-phosphate. 5-Phospho-alpha-D-ribose 1-diphosphate + 4-Hydroxybenzoate <=> 4-(beta-D-Ribofuranosyl)phenol 5'-phosphate + CO2 + Diphosphate (R11102, EC 2.4.2.54). Catalysed by beta-ribofuranosylaminobenzene 5'-phosphate synthase: NGM29_07630.

## Modules complete in this genome
Molybdenum cofactor biosynthesis, GTP => molybdenum cofactor (M00880)
